Glyoxylate and dicarboxylate metabolism - Actinobacillus genomosp. 1
KEGG pathway agp00630
Organism: Actinobacillus genomosp. 1 (Prokaryotes > Bacteria > other Gammaproteobacteria > Actinobacillus)
Projected from a reference pathway through KEGG orthologs, so not all of it need apply to this organism.
Class: Metabolism > Carbohydrate metabolism

Reactions:
2-Phosphoglycolate => Glycolate. 2-Phosphoglycolate + H2O <=> Glycolate + Orthophosphate (R01334, EC 3.1.3.18). Catalysed by phosphoglycolate phosphatase: NYR63_10485.
Hydrogen peroxide => Oxygen. 2 Hydrogen peroxide <=> Oxygen + 2 H2O (R00009, EC 1.11.1.6). Catalysed by catalase: NYR63_05210.
Glycine => L-Serine. 5,10-Methylenetetrahydrofolate + Glycine + H2O <=> Tetrahydrofolate + L-Serine (R00945, EC 2.1.2.1). Catalysed by glycine hydroxymethyltransferase: NYR63_05490.
Hydroxypyruvate => D-Glycerate. D-Glycerate + NAD+ <=> Hydroxypyruvate + NADH + H+ (R01388, EC 1.1.1.29). Catalysed by glycerate dehydrogenase: NYR63_11210.
Glycine => Ammonia. Glycine + Tetrahydrofolate + NAD+ <=> 5,10-Methylenetetrahydrofolate + Ammonia + CO2 + NADH + H+ (R01221, EC 1.4.1.27). Catalysed by dihydrolipoyl dehydrogenase: lpdA (NYR63_04060).
(S)-Malate <=> Oxaloacetate. (S)-Malate + NAD+ <=> Oxaloacetate + NADH + H+ (R00342, EC 1.1.1.37). Catalysed by malate dehydrogenase: mdh (NYR63_06855).
Formate <=> CO2. Formate + NAD+ <=> H+ + CO2 + NADH (R00519, EC 1.17.1.9). Catalysed by formate dehydrogenase major subunit: fdnG (NYR63_04835); formate dehydrogenase iron-sulfur subunit: fdxH (NYR63_04840); formate dehydrogenase subunit gamma: NYR63_04845.
Glycolaldehyde <=> Glycolate. Glycolaldehyde + NAD+ + H2O <=> Glycolate + NADH + H+ (R01333, EC 1.2.1.21). Catalysed by lactaldehyde dehydrogenase / glycolaldehyde dehydrogenase: aldA (NYR63_00275).
Glycolate <=> Glyoxylate. Glycolate + NAD+ <=> Glyoxylate + NADH + H+ (R00717, EC 1.1.1.29). Catalysed by glycerate dehydrogenase: NYR63_11210.
L-Glutamate => L-Glutamine. ATP + L-Glutamate + Ammonia <=> ADP + Orthophosphate + L-Glutamine (R00253, EC 6.3.1.2). Catalysed by glutamine synthetase: glnA (NYR63_10720).
D-Glycerate => 2-Phospho-D-glycerate. D-Glycerate + ATP <=> 2-Phospho-D-glycerate + ADP (R08572, EC 2.7.1.165). Catalysed by glycerate 2-kinase: NYR63_00735.
4-Hydroxy-2-oxoglutarate <=> Pyruvate + Glyoxylate (R00470, EC 4.1.3.42). Catalysed by 2-dehydro-3-deoxyphosphogluconate aldolase / (4S)-4-hydroxy-2-oxoglutarate aldolase: NYR63_01300.
Ethylene glycol <=> Glycolaldehyde. Ethylene glycol + NAD+ <=> Glycolaldehyde + NADH + H+ (R01781, EC 1.1.1.77). Catalysed by lactaldehyde reductase: fucO (NYR63_09120).
